DTDP-L-rhamnose biosynthesis in Tenacibaculum holothuriorum

Class: Carbohydrate biosynthesis. Proteins placed by automatic annotation (unreviewed entries).

Member: dTDP-4-dehydrorhamnose 3,5-epimerase (EC 5.1.3.13). Genes: WH52_08985 (A0A1Y2PCE4)
  dTDP-4-dehydro-6-deoxy-alpha-D-glucose = dTDP-4-dehydro-beta-L-rhamnose [RHEA:16969]
Member: dTDP-4-dehydrorhamnose reductase (EC 1.1.1.133). Genes: WH52_08290 (A0A1Y2PE60)
  dTDP-beta-L-rhamnose + NADP(+) = dTDP-4-dehydro-beta-L-rhamnose + NADPH + H(+) [RHEA:21796]
